Glycine biosynthesis in Anaerohalosphaera lusitana

Class: Amino-acid biosynthesis. Proteins placed by automatic annotation (unreviewed entries).

Sub-pathway: glycine from L-serine
Step 1 of 1: glycine hydroxymethyltransferase (EC 2.1.2.1). Genes: glyA2 (STSP2_00523, A0A1U9NHI9)
  (6R)-5,10-methylene-5,6,7,8-tetrahydrofolate + glycine + H2O = (6S)-5,6,7,8-tetrahydrofolate + L-serine [RHEA:15481]
